seleno-amino acid detoxification and volatilization III in Corynebacterium pseudopelargi
Subsystem of Corynebacterium-Pseudopelargi (paromita98/RECONSTRUCTION-OF-GENOME-SCALE-METABOLIC-MODEL), a genome-scale metabolic model of Corynebacterium pseudopelargi. It holds 4 reactions and 3 genes.

1. L-methionine methanethiol-lyase (deaminating;2-oxobutanoate-forming) (rxn00456_c0), EC 4.4.1.11
   H2O + L-Methionine → NH3 + MTTL + 2-Oxobutyrate  (cytosol)
   Genes: NZ_CP033898_1_1880594_1881892 or NZ_CP033898_1_538565_539707

2. Selenomethionine methanethiol-lyase (deaminating) (rxn03263_c0), EC 4.4.1.1, 4.2.1.15
   H2O + Selenomethionine ⇌ NH3 + 2-Oxobutyrate + Methaneselenol  (cytosol)
   Genes: NZ_CP033898_1_538592_539713

3. L-methionine methanethiol-lyase (rxn14359_c0), EC 4.4.1.11
   L-Methionine ⇌ MTTL + 2-Aminobut-2-enoate  (cytosol)
   Genes: NZ_CP033898_1_1880594_1881892 or NZ_CP033898_1_538565_539707

4. 2-Aminobut-2-enoate aminohydrolase (spontaneous) (rxn14167_c0), EC 4.4.1.1, 4.2.1.15
   H2O + 2-Aminobut-2-enoate → NH3 + 2-Oxobutyrate  (cytosol)
   Genes: NZ_CP033898_1_538592_539713

Genes: NZ_CP033898_1_1880594_1881892, NZ_CP033898_1_538565_539707, NZ_CP033898_1_538592_539713